Th17 cell differentiation - Rousettus aegyptiacus (Egyptian rousette)
KEGG pathway ray04659
Organism: Rousettus aegyptiacus (Egyptian rousette) (Eukaryotes > Animals > Mammals > Chiroptera)
The steps and any description are KEGG's general ones. This genome's genes are matched to them by orthology.
Class: Organismal Systems > Immune system

Interleukin (IL)-17-producing helper T (Th17) cells serve as a subset of CD4+ T cells involved in epithelial cell- and neutrophil mediated immune responses against extracellular microbes and in the pathogenesis of autoimmune diseases. In vivo, Th17 differentiation requires antigen presentation and co-stimulation, and activation of antigen presenting-cells (APCs) to produce TGF-beta, IL-6, IL-1, IL-23 and IL-21. This initial activation results in the activation and up-regulation of STAT3, ROR(gamma)t and other transcriptional factors in CD4+ T cells, which bind to the promoter regions of the IL-17, IL-21 and IL-22 genes and induce IL-17, IL-21 and IL-22. In contrast, the differentiation of Th17 cells and their IL-17 expression are negatively regulated by IL-2, Th2 cytokine IL-4, IL-27 and Th1 cytokine IFN-gamma through STAT5, STAT6 and STAT1 activation, respectively. Retinoid acid and the combination of IL-2 and TGF-beta upregulate Foxp3, which also downregulates cytokines like IL-17 and IL-21. The inhibition of Th17 differentiation may serve as a protective strategy to 'fine-tune' the expression IL-17 so it does not cause excessive inflammation. Thus, balanced differentiation of Th cells is crucial for immunity and host protection.

Interactions and regulation (reference wiring, genes placed by orthology):
- IL1B activates IL1R1/IL1RAP.
- IL1R1/IL1RAP indirectly activates MAPK14 group (MAPK14, MAPK13, MAPK12, MAPK11) and MTOR.
- MTOR indirectly induces expression of IRF4/107512883 [IRF4], RORC and RORA.
- MAPK14 group indirectly induces expression of IRF4/107512883 [IRF4], RORC and RORA.
- TGFB1 activates TGFBR1/TGFBR2.
- TGFBR1/TGFBR2 activates SMAD2/SMAD3/SMAD4.
- SMAD2/SMAD3/SMAD4 induces expression of RORC, RORA and IL23R/IL12RB1.
- IL21 activates the complex of JAK1/JAK3 + IL21R/IL2RG.
- IL6 activates the complex of JAK1/JAK2 + IL6R/IL6ST/107509418 [IL6R].
- IL23A activates the complex of JAK2 + TYK2 + IL23R/IL12RB1.
- IL21R/IL2RG activates STAT3.
- STAT3 induces expression of RORC, RORA, HIF1A/107505295 [HIF1A], IL23R/IL12RB1, IL17A, IL17F, IL21 and IL22.
- IL6R/IL6ST/107509418 [IL6R] activates STAT3.
- IL23R/IL12RB1 activates STAT3.
- LCK activates 107509971 [ZAP70].
- 107509971 [ZAP70] activates LAT.
- LAT activates PLCG1.
- LAT indirectly activates MAPK1/MAPK3, MAPK14 group and MAPK8/MAPK9/MAPK10.
- PLCG1 activates D-myo-Inositol 1,4,5-trisphosphate and Diacylglycerol.
- Diacylglycerol activates PRKCQ.
- MAPK14 group activates JUN by phosphorylation.
- MAPK1/MAPK3 activates FOS by phosphorylation.
- MAPK8/MAPK9/MAPK10 activates JUN by phosphorylation.
- Calcium cation activates PPP3CC group (PPP3CC, PPP3CB, PPP3CA, PPP3R2, PPP3R1).
- PPP3CC group activates NFATC2 group (NFATC2, NFATC1, NFATC3, 107498687 [NFATC2]) by dephosphorylation.
- NFATC2 group induces expression of IL17A, IL17F, IL21 and IL22.
- The complex of HSP90AB1/HSP90AA1 + AHR indirectly activates IL17A, IL17F, IL21 and IL22.
- The complex of RORC + RORA induces expression of IL17A, IL17F, IL21 and IL22.
- The complex of 107516945 [TRBV] + CD3E + CD3G + CD3D + CD247 binds 107509971 [ZAP70].
- CHUK/IKBKB/IKBKG phosphorylates NFKBIB/NFKBIA/NFKBIE.
- IL4 activates the complex of JAK1/JAK3 + IL4R/IL2RG.
- IL4R/IL2RG activates STAT6.
- STAT6 induces expression of GATA3.
- GATA3 represses expression of RORC.
- IL27/EBI3 activates the complex of IL27RA + JAK1/JAK2 + TYK2.
- IFNG activates the complex of JAK1/JAK2 + IFNGR1/IFNGR2.
- IL27RA activates STAT1.
- STAT1 induces expression of TBX21.
- IFNGR1/IFNGR2 activates STAT1.
- TBX21 inhibits RUNX1.
- RUNX1 induces expression of RORC.
- SMAD2/SMAD3/SMAD4 induces expression of FOXP3.
- IL2 activates the complex of JAK1/JAK3 + IL2RA/IL2RB/IL2RG.
- Retinoate indirectly activates the complex of RARA + RXRA/RXRB/RXRG.
- The complex of RARA + RXRA/RXRB/RXRG induces expression of FOXP3.
- IL2RA/IL2RB/IL2RG activates STAT5B/107513821 [STAT5A].
- STAT5B/107513821 [STAT5A] induces expression of FOXP3.
- FOXP3 binds RUNX1.
- FOXP3 inhibits RORC.
- RORC induces expression of IL17A, IL17F, IL21 and IL22.

Genes:
- PLCG1 (107506741): 1-phosphatidylinositol 4,5-bisphosphate phosphodiesterase gamma-1 isoform X1 [K01116; EC 3.1.4.11]
- NFKB1 (107517900): nuclear factor NF-kappa-B p105 subunit isoform X1 [K02580]
- NFKBIB (107520958): NF-kappa-B inhibitor beta [K02581]
- HSP90AB1 (107501998): heat shock protein HSP 90-beta [K04079]
- HSP90AA1 (107521381): heat shock protein HSP 90-alpha [K04079]
- PPP3CC (107509227): serine/threonine-protein phosphatase 2B catalytic subunit gamma isoform isoform X1 [K04348; EC 3.1.3.16]
- PPP3CB (107516843): serine/threonine-protein phosphatase 2B catalytic subunit beta isoform isoform X1 [K04348; EC 3.1.3.16]
- PPP3CA (107517885): serine/threonine-protein phosphatase 2B catalytic subunit alpha isoform isoform X3 [K04348; EC 3.1.3.16]
- MAPK1 (107497830): mitogen-activated protein kinase 1 [K04371; EC 2.7.11.24]
- MAPK3 (107515836): mitogen-activated protein kinase 3 isoform X1 [K04371; EC 2.7.11.24]
- FOS (107498912): proto-oncogene c-Fos [K04379]
- IL1R1 (107498102): interleukin-1 receptor type 1 [K04386]
- TGFBR2 (107508791): TGF-beta receptor type-2 [K04388; EC 2.7.11.30]
- MAPK8 (107509910): mitogen-activated protein kinase 8 isoform X1 [K04440; EC 2.7.11.24]
- MAPK9 (107512328): mitogen-activated protein kinase 9 isoform X1 [K04440; EC 2.7.11.24]
- MAPK10 (107515392): mitogen-activated protein kinase 10 isoform X1 [K04440; EC 2.7.11.24]
- MAPK14 (107497883): mitogen-activated protein kinase 14 isoform X1 [K04441; EC 2.7.11.24]
- MAPK13 (107497895): mitogen-activated protein kinase 13 [K04441; EC 2.7.11.24]
- MAPK12 (107500264): mitogen-activated protein kinase 12 isoform X1 [K04441; EC 2.7.11.24]
- MAPK11 (107500274): mitogen-activated protein kinase 11 isoform X4 [K04441; EC 2.7.11.24]
- NFATC1 (107500851): nuclear factor of activated T-cells, cytoplasmic 1 isoform X2 [K04446]
- JAK2 (107507294): tyrosine-protein kinase JAK2 [K04447; EC 2.7.10.2]
- JUN (107518352): transcription factor AP-1 [K04448]
- CHUK (107499756): inhibitor of nuclear factor kappa-B kinase subunit alpha isoform X1 [K04467; EC 2.7.11.10]
- SMAD2 (107512663): mothers against decapentaplegic homolog 2 isoform X1 [K04500]
- SMAD4 (107512852): mothers against decapentaplegic homolog 4 isoform X1 [K04501]
- IL1B (107514900): interleukin-1 beta isoform X1 [K04519]
- TGFBR1 (107500589): TGF-beta receptor type-1 isoform X1 [K04674; EC 2.7.11.30]
- IFNG (107512682): interferon gamma isoform X2 [K04687]
- STAT3 (107513823): signal transducer and activator of transcription 3 isoform X1 [K04692]
- IL1RAP (107505912): interleukin 1 receptor accessory protein [K04723]
- NFKBIA (107514416): NF-kappa-B inhibitor alpha [K04734]
- RELA (107497522): transcription factor p65 [K04735]
- IL6R (107504721): interleukin-6 receptor subunit alpha [K05055]
- 107509418: interleukin-6 receptor subunit alpha-like [K05055]
- IL6ST (107509633): interleukin-6 receptor subunit beta [K05060]
- IL6ST (107518627): interleukin-6 receptor subunit beta isoform X1 [K05060]
- IL12RB1 (107521689): interleukin-12 receptor subunit beta-1 isoform X1 [K05063]
- IL23R (107520572): interleukin-23 receptor [K05065]
- IL2RA (107505982): interleukin-2 receptor subunit alpha isoform X1 [K05068]
- IL2RB (107519288): interleukin-2 receptor subunit beta isoform X1 [K05069]
- IL2RG (107513773): cytokine receptor common subunit gamma isoform X1 [K05070]
- IL4R (107506151): interleukin-4 receptor subunit alpha isoform X1 [K05071]
- IL21R (107506152): interleukin-21 receptor isoform X1 [K05075]
- IFNGR1 (107521298): interferon gamma receptor 1 isoform X1 [K05132]
- IFNGR2 (107519538): interferon gamma receptor 2 [K05133]
- IL6 (107518120): interleukin-6 isoform X2 [K05405]
- IL23A (107521235): interleukin-23 subunit alpha isoform X1 [K05426]
- IL2 (107505383): interleukin-2 isoform X1 [K05429]
- IL4 (107497063): interleukin-4 [K05430]
- IL21 (107505384): interleukin-21 [K05434]
- IL22 (107512671): interleukin-22 [K05445]
- IL17A (107512115): interleukin-17A [K05489]
- IL17F (107512108): interleukin-17F [K05494]
- LCK (107513587): tyrosine-protein kinase Lck isoform X1 [K05856; EC 2.7.10.2]
- NFKBIE (107501997): NF-kappa-B inhibitor epsilon [K05872]
- PPP3R2 (107499586): calcineurin subunit B type 2 [K06268]
- PPP3R1 (107506933): calcineurin subunit B type 1 [K06268]
- CD3D (107516062): T-cell surface glycoprotein CD3 delta chain [K06450]
- CD3E (107516045): T-cell surface glycoprotein CD3 epsilon chain [K06451]
- CD3G (107516027): T-cell surface glycoprotein CD3 gamma chain isoform X1 [K06452]
- CD247 (107512743): T-cell surface glycoprotein CD3 zeta chain isoform X1 [K06453]
- 107505772: HLA class II histocompatibility antigen, DQ alpha 2 chain-like [K06752]
- 107505773: boLa class II histocompatibility antigen, DQB*0101 beta chain-like [K06752]
- 107505774: HLA class II histocompatibility antigen, DQ alpha 2 chain-like [K06752]
- 107506765: DLA class II histocompatibility antigen, DR-1 beta chain-like [K06752]
- 107506766: HLA class II histocompatibility antigen, DR alpha chain [K06752]
- 107507331: HLA class II histocompatibility antigen, DQ alpha 2 chain-like [K06752]
- 107507332: SLA class II histocompatibility antigen, DQ haplotype C beta chain-like isoform X1 [K06752]
- 107511941: H-2 class II histocompatibility antigen, A-R alpha chain-like [K06752]
- 107511990: HLA class II histocompatibility antigen, DO alpha chain [K06752]
- 107511992: HLA class II histocompatibility antigen, DM beta chain [K06752]
- 107511993: HLA class II histocompatibility antigen, DM alpha chain isoform X1 [K06752]
- 107511999: HLA class II histocompatibility antigen, DO beta chain isoform X1 [K06752]
- 107512001: HLA class II histocompatibility antigen, DQ beta 1 chain-like isoform X1 [K06752]
- MTOR (107513109): serine/threonine-protein kinase mTOR isoform X2 [K07203; EC 2.7.11.1]
- IKBKB (107501353): inhibitor of nuclear factor kappa-B kinase subunit beta isoform X1 [K07209; EC 2.7.11.10]
- IKBKG (107499585): NF-kappa-B essential modulator isoform X1 [K07210]
- 107509971: tyrosine-protein kinase ZAP-70 [K07360; EC 2.7.10.2]
- LAT (107515810): linker for activation of T-cells family member 1 [K07362]
- 107505295: hypoxia-inducible factor 1-alpha [K08268]
- HIF1A (107509336): hypoxia-inducible factor 1-alpha [K08268]
- RUNX1 (107520364): runt-related transcription factor 1 isoform X1 [K08367]
- RXRA (107502027): retinoic acid receptor RXR-alpha isoform X1 [K08524]
- RXRB (107511984): retinoic acid receptor RXR-beta isoform X1 [K08525]
- RXRG (107512732): retinoic acid receptor RXR-gamma isoform X1 [K08526]
- RARA (107520689): retinoic acid receptor alpha isoform X1 [K08527]
- RORA (107501081): RAR-related orphan receptor alpha [K08532]
- RORC (107500655): RAR-related orphan receptor gamma [K08534]
- AHR (107507983): aryl hydrocarbon receptor [K09093]
- 107512883: interferon regulatory factor 4 [K09445]
- IRF4 (107518105): interferon regulatory factor 4 [K09445]
- FOXP3 (107515002): forkhead box P3 [K10163]
- TBX21 (107520715): LOW QUALITY PROTEIN: T-box transcription factor TBX21 [K10166]
- 107516945: uncharacterized protein LOC107516945 [K10785]
- JAK1 (107517940): tyrosine-protein kinase JAK1 [K11217; EC 2.7.10.2]
- JAK3 (107521798): tyrosine-protein kinase JAK3 [K11218; EC 2.7.10.2]
- TYK2 (107515075): non-receptor tyrosine-protein kinase TYK2 isoform X1 [K11219; EC 2.7.10.2]
- STAT1 (107519182): signal transducer and activator of transcription 1-alpha/beta [K11220]
- 107513821: signal transducer and activator of transcription 5A [K11223]
- STAT5B (107513822): signal transducer and activator of transcription 5B isoform X2 [K11224]
- STAT6 (107501843): signal transducer and activator of transcription 6 [K11225]
- TGFB1 (107505490): transforming growth factor beta-1 proprotein isoform X1 [K13375]
- 107498687: nuclear factor of activated T-cells, cytoplasmic 2-like isoform X1 [K17332]
- NFATC2 (107510349): nuclear factor of activated T-cells, cytoplasmic 2 isoform X1 [K17332]
- NFATC3 (107520480): nuclear factor of activated T-cells, cytoplasmic 3 isoform X1 [K17333]
- GATA3 (107505969): trans-acting T-cell-specific transcription factor GATA-3 isoform X1 [K17895]
- PRKCQ (107505977): protein kinase C theta type isoform X1 [K18052; EC 2.7.11.13]
- IL27RA (107519444): interleukin-27 receptor subunit alpha isoform X1 [K19598]
- IL27 (107515816): interleukin-27 subunit alpha isoform X3 [K22629]
- SMAD3 (107508935): mothers against decapentaplegic homolog 3 [K23605]
- EBI3 (107510677): interleukin-27 subunit beta isoform X1 [K24476]
